Organism: Chryseobacterium piscicola. Proteins placed by automatic annotation (unreviewed entries).

Sub-pathway: D-alanine from L-alanine
Step 1 of 1: alanine racemase (EC 5.1.1.1). Genes: B0A70_05805 (A0A1N7JWK9)
  L-alanine = D-alanine [RHEA:20249]

Pathway: D-alanine biosynthesis (amino-acid biosynthesis) in Chryseobacterium piscicola.
